# LOC101505061 targets

Organism: Cicer arietinum
Source: PlantRegMap
Method: promoter motif matches that lie in conserved elements or pass the FunTFBS conservation filter

Targets with a functional binding site (FunTFBS) (1):
LOC101488233

Targets with a motif in a conserved element (30):
LOC101490882, LOC101493419, LOC101497905, LOC101502247, LOC101499858, LOC101514841, LOC101515506, LOC101513013, LOC101493859, LOC101507957, LOC101504897, LOC101507646, LOC101505290, LOC101509300, LOC101504825, LOC101493834, LOC101501463, LOC101503969, LOC101489840, LOC101513987, LOC101514612, LOC101504662, LOC101511187, LOC101500720, LOC105851637,
LOC101509580, LOC101514900, LOC101494848, LOC101510724, LOC101509485

Product: telomere repeat-binding factor 2
